Pyridoxal 5'-phosphate biosynthesis in Heyndrickxia oleronia

Class: Cofactor biosynthesis. Proteins placed by automatic annotation (unreviewed entries).

Member: pyridoxal 5'-phosphate synthase (glutamine hydrolyzing) (EC 4.3.3.6). Genes: pdxS (BWZ43_02220, A0A8E2ICE8)
  aldehydo-D-ribose 5-phosphate + D-glyceraldehyde 3-phosphate + L-glutamine = pyridoxal 5'-phosphate + L-glutamate + phosphate + 3 H2O + H(+) [RHEA:31507]
Member: pyridoxal 5'-phosphate synthase (glutamine hydrolyzing) (EC 4.3.3.6); glutaminase (EC 3.5.1.2). Genes: pdxT (BWZ43_12595, A0A8E2I7G5)
  aldehydo-D-ribose 5-phosphate + D-glyceraldehyde 3-phosphate + L-glutamine = pyridoxal 5'-phosphate + L-glutamate + phosphate + 3 H2O + H(+) [RHEA:31507]
  L-glutamine + H2O = L-glutamate + NH4(+) [RHEA:15889]
